One subsystem of Path2Models BMID000000140930, a genome-scale metabolic model of Volvox carteri f. nagariensis: 8 reactions and 7 genes.
The model assigns no subsystems; reactions are grouped by the KEGG pathway of their KEGG reaction, so a group may be only a fragment of its pathway. Arrows are two-way because the pipeline did not curate directions.

1. R04360, EC 1.1.1.101
   H(+) + NADPH + O-alkylglycerone phosphate ⇌ NADP(+) + 1-alkyl-sn-glycerol 3-phosphate  (intracellular)
   Genes: VOLCADRAFT_55911
   KEGG R04360

2. 1-Alkyl-2-acetyl-sn-glycero-3-phosphocholine acetohydrolase, EC 3.1.1.47
   H(+) + 1-alkyl-sn-glycero-3-phosphocholine + acetate ⇌ 1-alkyl-2-acetyl-sn-glycero-3-phosphocholine + H2O  (intracellular)
   Genes: VOLCADRAFT_120568 or VOLCADRAFT_120919 or VOLCADRAFT_73089 or VOLCADRAFT_91941
   KEGG R04452

3. Acetyl-CoA:1-alkyl-sn-glycero-3-phosphocholine 2-O-acetyltransferase, EC 2.3.1.67
   1-alkyl-sn-glycero-3-phosphocholine + acetyl-CoA(4-) ⇌ CoA + 1-alkyl-2-acetyl-sn-glycero-3-phosphocholine  (intracellular)
   Genes: VOLCADRAFT_120919 or VOLCADRAFT_73089 or VOLCADRAFT_91941 or VOLCADRAFT_120568
   KEGG R03437

4. Plasmanylcholine 2-acylhydrolase, EC 3.1.1.4
   1-alkyl-sn-glycero-3-phosphocholine + fatty acid anion ⇌ 2-acyl-1-alkyl-sn-glycero-3-phosphocholine + H2O  (intracellular)
   Genes: VOLCADRAFT_117294 or VOLCADRAFT_73089 or VOLCADRAFT_91941
   KEGG R07387

5. Acyl-CoA:1-alkyl-sn-glycero-3-phosphocholine O-acyltransferase, EC 2.3.1.23, 2.3.1.63
   1-alkyl-sn-glycero-3-phosphocholine + acyl-CoA ⇌ CoA + 2-acyl-1-alkyl-sn-glycero-3-phosphocholine  (intracellular)
   Genes: VOLCADRAFT_73089 or VOLCADRAFT_91941 or VOLCADRAFT_117294
   KEGG R03438

6. 1-Alkyl-2-acyl-sn-glycero-3-phosphate phosphohydrolase, EC 3.1.3.4
   H2O + 2-Acyl-1-alkyl-sn-glycero-3-phosphate ⇌ 2 H(+) + phosphate + 1-alkyl-2-acyl-sn-glycerol  (intracellular)
   Genes: VOLCADRAFT_32171
   KEGG R04162

7. Plasmenylethanolamine 2-acylhydrolase, EC 3.1.1.4
   1-(alk-1-enyl)-sn-glycero-3-phosphoethanolamine + fatty acid anion ⇌ 1-(alk-1-enyl)-2-acyl-sn-glycero-3-phosphoethanolamine + H2O  (intracellular)
   Genes: VOLCADRAFT_117294
   KEGG R07379

8. Acyl-CoA:1-alkenylglycerophosphoethanolamine O-acyltransferase, EC 2.3.1.121
   CoA + 1-(alk-1-enyl)-2-acyl-sn-glycero-3-phosphoethanolamine ⇌ acyl-CoA + 1-(alk-1-enyl)-sn-glycero-3-phosphoethanolamine  (intracellular)
   Genes: VOLCADRAFT_117294
   KEGG R04413

Subsystem: Ether lipid metabolism